# Dnaaf4
Organism: Rattus norvegicus (translated from human by orthology)
Evidence: text mining, prediction, high-throughput screens or automatic expansion of pathway diagrams; not curated as such by hand
Identifier: Q5VJS5
Protein name: Dynein axonemal assembly factor 4

Text-mined or predicted regulation:
- Transcription factors without a cited paper, each regulates transcription of Dnaaf4: A0A8I5ZMQ8, E2f4, Ets1, Fos, Foxa1, Gata2, Gata3, Hnf4a, Spi1, Tal1, Tfap2c [PAZAR, DoRothEA confidence D]; Elk1 [RegNetwork, TRED, DoRothEA confidence D]; Foxp1 [JASPAR, PAZAR, DoRothEA confidence C]